Organism: Desulfofundulus salinus. Proteins placed by automatic annotation (unreviewed entries).

Member: phenylacetate--CoA ligase (EC 6.2.1.30). Genes: D7024_02595 (A0A494WRT0), D7024_00480 (A0A494WS00), D7024_03460 (A0A494WZ11)
  2-phenylacetate + ATP + CoA = phenylacetyl-CoA + AMP + diphosphate [RHEA:20956]

Pathway: phenylacetate degradation (aromatic compound metabolism) in Desulfofundulus salinus.
